DTDP-L-rhamnose biosynthesis in Iodidimonas nitroreducens

Class: Carbohydrate biosynthesis. Proteins placed by automatic annotation (unreviewed entries).

Member: dTDP-4-dehydrorhamnose 3,5-epimerase (EC 5.1.3.13). Genes: JCM17846_28490 (A0A5A7NB77)
  dTDP-4-dehydro-6-deoxy-alpha-D-glucose = dTDP-4-dehydro-beta-L-rhamnose [RHEA:16969]
